Oxidoreductases: acting on the CH-NH2 group of donors (EC 1.4) in the metabolic network bigg_iCN900 of Clostridioides difficile (strain 630) (Peptoclostridium difficile)

- Glutamate synthase NADH2 (GLUSx): NADH + 2-oxoglutarate + H(+) + L-glutamine => NAD(+) + 2 L-glutamate [cytoplasm]. Genes: CD630_15370 or CD630_13390. EC 1.4.1.14
- Glutamate synthase (NADPH) (GLUSy): 2-oxoglutarate + NADPH + H(+) + L-glutamine => NADP(+) + 2 L-glutamate [cytoplasm]. Genes: CD630_15370 or CD630_13390. EC 1.4.1.13
- Glycine-cleavage complex (GCCa): glycine + Enzyme N6-(lipoyl)lysine => CO2 + S Aminomethyldihydrolipoylprotein [cytoplasm]. Genes: CD630_16570 and CD630_16580. EC 1.4.4.2
- Glutamate dehydrogenase NAD (GLUDxi): NAD(+) + L-glutamate + H2O => NADH + 2-oxoglutarate + H(+) + NH4(+) [cytoplasm]. Genes: CD630_01790. EC 1.4.1.3, 1.4.1.2
- L-aspartate oxidase (ASPO2): L-aspartate + NAD(+) => NADH + Iminoaspartate + 2 H(+) [cytoplasm]. Genes: CD630_23710. EC 1.4.1.21
- L-aspartate oxidase (ASPO2y): L-aspartate + NADP(+) => Iminoaspartate + NADPH + 2 H(+) [cytoplasm]. Genes: CD630_23710. EC 1.4.1.21
